Tyrosine metabolism - Trichomycterus rosablanca
KEGG pathway trn00350
Organism: Trichomycterus rosablanca (Eukaryotes > Animals > Fishes > Siluriformes)
Projected from a reference pathway through KEGG orthologs, so not all of it need apply to this organism.
Class: Metabolism > Amino acid metabolism

Tyrosine degradation, tyrosine => homogentisate (module M00044, complete in this genome)
1) L-Tyrosine => 3-(4-Hydroxyphenyl)pyruvate. L-Tyrosine + 2-Oxoglutarate <=> 3-(4-Hydroxyphenyl)pyruvate + L-Glutamate (R00734, EC 2.6.1.1, 2.6.1.5). Catalysed by tyrosine aminotransferase: tat (134322872); aspartate aminotransferase, cytoplasmic: got1 (134315149), got1l1 (134317900); aspartate aminotransferase, mitochondrial: got2a (134322783). Alternatively: L-Tyrosine + H2O + Oxygen <=> 3-(4-Hydroxyphenyl)pyruvate + Ammonia + Hydrogen peroxide (R00729, EC 1.4.3.2). Catalysed by L-amino-acid oxidase: il4i1 (134334274).
2) 3-(4-Hydroxyphenyl)pyruvate => Homogentisate. 3-(4-Hydroxyphenyl)pyruvate + Oxygen <=> Homogentisate + CO2 (R02521, EC 1.13.11.27). Catalysed by 4-hydroxyphenylpyruvate dioxygenase: hpda (134303684), hpdb (134317489).
3) Homogentisate => 4-Maleylacetoacetate. Homogentisate + Oxygen <=> 4-Maleylacetoacetate (R02519, EC 1.13.11.5). Catalysed by homogentisate 1,2-dioxygenase: hgd (134301155).
4) 4-Maleylacetoacetate <=> 4-Fumarylacetoacetate (R03181, EC 5.2.1.2). Catalysed by maleylacetoacetate isomerase: gstz1 (134325522).
5) 4-Fumarylacetoacetate => Acetoacetate + Fumarate. Acetoacetate + Fumarate <=> 4-Fumarylacetoacetate + H2O (R01364, EC 3.7.1.2). Catalysed by fumarylacetoacetase: fah (134331941).

Catecholamine biosynthesis, tyrosine => dopamine => noradrenaline => adrenaline (module M00042, complete in this genome)
1) L-Tyrosine => 3,4-Dihydroxy-L-phenylalanine. L-Tyrosine + Oxygen <=> 3,4-Dihydroxy-L-phenylalanine + H2O (R00731, EC 1.14.18.1). Catalysed by tyrosinase: 134332925, tyr (134334725). Alternatively: Tetrahydrobiopterin + L-Tyrosine + Oxygen <=> 3,4-Dihydroxy-L-phenylalanine + Dihydrobiopterin + H2O (R01815, EC 1.14.16.2). Catalysed by tyrosine 3-monooxygenase: th2 (134314822), th (134316883).
2) 3,4-Dihydroxy-L-phenylalanine => Dopamine. 3,4-Dihydroxy-L-phenylalanine <=> Dopamine + CO2 (R02080, EC 4.1.1.28). Catalysed by aromatic-L-amino-acid/L-tryptophan decarboxylase: ddc (134310277).
3) Dopamine => L-Noradrenaline. Dopamine + 2 Ascorbate + Oxygen <=> L-Noradrenaline + 2 Monodehydroascorbate + H2O (R02535, EC 1.14.17.1). Catalysed by dopamine beta-monooxygenase: dbh (134332182).
4) L-Noradrenaline => L-Adrenaline. S-Adenosyl-L-methionine + L-Noradrenaline <=> S-Adenosyl-L-homocysteine + L-Adrenaline (R02533, EC 2.1.1.28). Catalysed by phenylethanolamine N-methyltransferase: 134322112.

Thyroid hormone biosynthesis, tyrosine => triiodothyronine/thyroxine (module M00043, complete in this genome)
1) L-Tyrosine => 3-Iodo-L-tyrosine. Hydroiodic acid + 3-Iodo-L-tyrosine <=> Iodine + L-Tyrosine (R03539, EC 1.11.1.8). Catalysed by thyroid peroxidase: epx (134321707), tpo (134325721).
2) 3-Iodo-L-tyrosine => 3,5-Diiodo-L-tyrosine. Hydroiodic acid + 3,5-Diiodo-L-tyrosine <=> 3-Iodo-L-tyrosine + Iodine (R03973, EC 1.11.1.8). Catalysed by thyroid peroxidase: epx, tpo.
3) 3,5-Diiodo-L-tyrosine => Triiodothyronine. 3-Iodo-L-tyrosine + 3,5-Diiodo-L-tyrosine + Hydrogen peroxide <=> Triiodothyronine + Dehydroalanine + 2 H2O (R03953, EC 1.11.1.8). Catalysed by thyroid peroxidase: epx, tpo.
4) From the product of step 2: 3,5-Diiodo-L-tyrosine => Thyroxine. 2 3,5-Diiodo-L-tyrosine + Hydrogen peroxide <=> Thyroxine + Dehydroalanine + 2 H2O (R03208, EC 1.11.1.8). Catalysed by thyroid peroxidase: epx, tpo.

Further reactions
  3,4-Dihydroxyphenylacetaldehyde => 3,4-Dihydroxyphenylacetate. 3,4-Dihydroxyphenylacetaldehyde + NAD+ + H2O <=> 3,4-Dihydroxyphenylacetate + NADH + H+ (R03300, EC 1.2.1.5). Catalysed by aldehyde dehydrogenase (NAD(P)+): aldh3b1 (134336022).
  3,4-Dihydroxyphenylacetate => Homovanillate. S-Adenosyl-L-methionine + 3,4-Dihydroxyphenylacetate <=> S-Adenosyl-L-homocysteine + Homovanillate (R03304, EC 2.1.1.6). Catalysed by catechol O-methyltransferase: comta (134318352), 134319150, tomt (134334741).
  3,4-Dihydroxyphenylacetaldehyde => 3,4-Dihydroxyphenylacetate. 3,4-Dihydroxyphenylacetaldehyde + NADP+ + H2O <=> 3,4-Dihydroxyphenylacetate + NADPH + H+ (R03302, EC 1.2.1.5). Catalysed by aldehyde dehydrogenase (NAD(P)+): aldh3b1.
  L-Dopachrome <=> 5,6-Dihydroxyindole-2-carboxylate (R03673, EC 5.3.3.12). Catalysed by dopachrome tautomerase: dct (134324285).
  5,6-Dihydroxyindole-2-carboxylate => 5,6-Indolequinone-2-carboxylic acid. 2 5,6-Dihydroxyindole-2-carboxylate + Oxygen <=> 2 5,6-Indolequinone-2-carboxylic acid + 2 H2O (R08965, EC 1.14.18.-). Catalysed by tyrosinase-related protein 1: tyrp1b (134326397), 134327065.
  5,6-Dihydroxyindole => Indole-5,6-quinone. 2 5,6-Dihydroxyindole + Oxygen <=> 2 Indole-5,6-quinone + 2 H2O (R04884, EC 1.14.18.1). Catalysed by tyrosinase: 134332925, tyr.
  L-Tyrosine => Tyramine. L-Tyrosine <=> Tyramine + CO2 (R00736, EC 4.1.1.28). Catalysed by aromatic-L-amino-acid/L-tryptophan decarboxylase: ddc.
  Tyramine => 4-Hydroxyphenylacetaldehyde. Tyramine + H2O + Oxygen <=> 4-Hydroxyphenylacetaldehyde + Ammonia + Hydrogen peroxide (R02382, EC 1.4.3.21, 1.4.3.4). Catalysed by monoamine oxidase: maoa (134324149), si:ch211-127i16.2 (134332654); primary-amine oxidase: aoc2 (134300233).
  4-Hydroxyphenylacetaldehyde <=> 4-Hydroxyphenylacetate. 4-Hydroxyphenylacetaldehyde + NAD+ + H2O <=> 4-Hydroxyphenylacetate + NADH + H+ (R02695, EC 1.2.1.5). Catalysed by aldehyde dehydrogenase (NAD(P)+): aldh3b1.
  3-Fumarylpyruvate => Pyruvate + Fumarate. 3-Fumarylpyruvate + H2O <=> Fumarate + Pyruvate (R01085, EC 3.7.1.5). Catalysed by acylpyruvate hydrolase: fahd1 (134300133).
  Gentisate aldehyde => 2,5-Dihydroxybenzoate. 2,5-Dihydroxybenzoate + Hydrogen peroxide <=> Gentisate aldehyde + Oxygen + H2O (R02657, EC 1.2.3.1). Catalysed by aldehyde oxidase: aox6 (134304379).
  4-Hydroxyphenylacetaldehyde <=> 4-Hydroxyphenylacetate. 4-Hydroxyphenylacetaldehyde + NADP+ + H2O <=> 4-Hydroxyphenylacetate + NADPH + H+ (R02697, EC 1.2.1.5). Catalysed by aldehyde dehydrogenase (NAD(P)+): aldh3b1.
  L-Tyrosine => Dopaquinone. 3,4-Dihydroxy-L-phenylalanine + L-Tyrosine + Oxygen <=> Dopaquinone + 3,4-Dihydroxy-L-phenylalanine + H2O (R02078, EC 1.14.18.1). Catalysed by tyrosinase: 134332925, tyr.
  3-(4-Hydroxyphenyl)pyruvate <=> 2-Hydroxy-3-(4-hydroxyphenyl)propenoate (R03342, EC 5.3.2.1). Catalysed by phenylpyruvate tautomerase: mif (134319455).
  Dopamine => 3,4-Dihydroxyphenylacetaldehyde. Dopamine + H2O + Oxygen <=> 3,4-Dihydroxyphenylacetaldehyde + Ammonia + Hydrogen peroxide (R04300, EC 1.4.3.21, 1.4.3.4). Catalysed by monoamine oxidase: maoa, si:ch211-127i16.2; primary-amine oxidase: aoc2.
  Dopamine => 3-Methoxytyramine. S-Adenosyl-L-methionine + Dopamine <=> S-Adenosyl-L-homocysteine + 3-Methoxytyramine (R04301, EC 2.1.1.6). Catalysed by catechol O-methyltransferase: comta, 134319150, tomt.
  3-Methoxytyramine => 3-Methoxy-4-hydroxyphenylacetaldehyde. 3-Methoxytyramine + H2O + Oxygen <=> 3-Methoxy-4-hydroxyphenylacetaldehyde + Hydrogen peroxide + Ammonia (R04890, EC 1.4.3.4). Catalysed by monoamine oxidase: maoa, si:ch211-127i16.2.
  3-Methoxy-4-hydroxyphenylacetaldehyde => Homovanillate. 3-Methoxy-4-hydroxyphenylacetaldehyde + NAD+ + H2O <=> Homovanillate + NADH + H+ (R04888, EC 1.2.1.5). Catalysed by aldehyde dehydrogenase (NAD(P)+): aldh3b1.
  3-Methoxy-4-hydroxyphenylacetaldehyde => Homovanillate. 3-Methoxy-4-hydroxyphenylacetaldehyde + NADP+ + H2O <=> Homovanillate + NADPH + H+ (R04889, EC 1.2.1.5). Catalysed by aldehyde dehydrogenase (NAD(P)+): aldh3b1.
  L-Noradrenaline => 3,4-Dihydroxymandelaldehyde. L-Noradrenaline + H2O + Oxygen <=> 3,4-Dihydroxymandelaldehyde + Ammonia + Hydrogen peroxide (R02532, EC 1.4.3.4). Catalysed by monoamine oxidase: maoa, si:ch211-127i16.2.
  3,4-Dihydroxymandelaldehyde <=> 3,4-Dihydroxymandelate. 3,4-Dihydroxymandelaldehyde + NAD+ + H2O <=> 3,4-Dihydroxymandelate + NADH + H+ (R04882, EC 1.2.1.5). Catalysed by aldehyde dehydrogenase (NAD(P)+): aldh3b1.
  3,4-Dihydroxymandelate <=> 3-Methoxy-4-hydroxymandelate. S-Adenosyl-L-methionine + 3,4-Dihydroxymandelate <=> S-Adenosyl-L-homocysteine + 3-Methoxy-4-hydroxymandelate (R04887, EC 2.1.1.6). Catalysed by catechol O-methyltransferase: comta, 134319150, tomt.
  3,4-Dihydroxymandelaldehyde <=> 3,4-Dihydroxymandelate. 3,4-Dihydroxymandelaldehyde + NADP+ + H2O <=> 3,4-Dihydroxymandelate + NADPH + H+ (R04883, EC 1.2.1.5). Catalysed by aldehyde dehydrogenase (NAD(P)+): aldh3b1.
  L-Noradrenaline => L-Normetanephrine. S-Adenosyl-L-methionine + L-Noradrenaline <=> S-Adenosyl-L-homocysteine + L-Normetanephrine (R02534, EC 2.1.1.6). Catalysed by catechol O-methyltransferase: comta, 134319150, tomt.
  L-Normetanephrine => 3-Methoxy-4-hydroxyphenylglycolaldehyde. L-Normetanephrine + H2O + Oxygen <=> 3-Methoxy-4-hydroxyphenylglycolaldehyde + Ammonia + Hydrogen peroxide (R04893, EC 1.4.3.4). Catalysed by monoamine oxidase: maoa, si:ch211-127i16.2.
  3-Methoxy-4-hydroxyphenylglycolaldehyde => 3-Methoxy-4-hydroxymandelate. 3-Methoxy-4-hydroxyphenylglycolaldehyde + NAD+ + H2O <=> 3-Methoxy-4-hydroxymandelate + NADH + H+ (R04891, EC 1.2.1.5). Catalysed by aldehyde dehydrogenase (NAD(P)+): aldh3b1.
  3-Methoxy-4-hydroxyphenylglycolaldehyde => 3-Methoxy-4-hydroxymandelate. 3-Methoxy-4-hydroxyphenylglycolaldehyde + NADP+ + H2O <=> 3-Methoxy-4-hydroxymandelate + NADPH + H+ (R04892, EC 1.2.1.5). Catalysed by aldehyde dehydrogenase (NAD(P)+): aldh3b1.
  L-Adrenaline => 3,4-Dihydroxymandelaldehyde. L-Adrenaline + H2O + Oxygen <=> 3,4-Dihydroxymandelaldehyde + Methylamine + Hydrogen peroxide (R02919, EC 1.4.3.4). Catalysed by monoamine oxidase: maoa, si:ch211-127i16.2.
  L-Adrenaline => L-Metanephrine. S-Adenosyl-L-methionine + L-Adrenaline <=> S-Adenosyl-L-homocysteine + L-Metanephrine (R02920, EC 2.1.1.6). Catalysed by catechol O-methyltransferase: comta, 134319150, tomt.
  L-Metanephrine => 3-Methoxy-4-hydroxyphenylglycolaldehyde. L-Metanephrine + H2O + Oxygen <=> 3-Methoxy-4-hydroxyphenylglycolaldehyde + Hydrogen peroxide + Methylamine (R04894, EC 1.4.3.4). Catalysed by monoamine oxidase: maoa, si:ch211-127i16.2.
  3,4-Dihydroxyphenylethyleneglycol <=> 3,4-Dihydroxymandelaldehyde. 3,4-Dihydroxyphenylethyleneglycol + NAD+ <=> 3,4-Dihydroxymandelaldehyde + NADH + H+ (R04880, EC 1.1.1.1). Catalysed by S-(hydroxymethyl)glutathione dehydrogenase / alcohol dehydrogenase: adh5 (134319373), 134319378.
  3,4-Dihydroxyphenylethyleneglycol => 3-Methoxy-4-hydroxyphenylethyleneglycol. S-Adenosyl-L-methionine + 3,4-Dihydroxyphenylethyleneglycol <=> S-Adenosyl-L-homocysteine + 3-Methoxy-4-hydroxyphenylethyleneglycol (R04881, EC 2.1.1.6). Catalysed by catechol O-methyltransferase: comta, 134319150, tomt.

Modules complete in this genome
  Thyroid hormone biosynthesis, tyrosine => triiodothyronine/thyroxine (M00043)
  Catecholamine biosynthesis, tyrosine => dopamine => noradrenaline => adrenaline (M00042)
  Tyrosine degradation, tyrosine => homogentisate (M00044)
